Sulfur relay system - Pseudomonas graminis
KEGG pathway pgg04122
Organism: Pseudomonas graminis (Prokaryotes > Bacteria > other Gammaproteobacteria > Pseudomonas)
Genes are placed on KEGG's reference pathway by orthology. The organism may not use every step.
Class: Genetic Information Processing > Folding, sorting and degradation

Interactions and regulation (reference wiring, genes placed by orthology)
* Key: -> activation, -| inhibition, => induced expression, =| repressed expression, --- binding, -+- dissociation, ..> indirect effect, -/- lost interaction, ... state change.
* FX982_02450 [iscS]/FX982_04097 [iscS] -> FX982_01295 [TST]/FX982_02008 [TST]
* FX982_02450 [iscS]/FX982_04097 [iscS] -> FX982_02651 [tusA]/FX982_02950 [tusA]
* FX982_02651 [tusA]/FX982_02950 [tusA] -> FX982_03046 [tusD]
* FX982_03046 [tusD] -> FX982_03045 [tusC]; FX982_03043 [tusE]
* FX982_03043 [tusE] -> FX982_03026 [mnmA] (binding/association)
* FX982_00682 [moaD] --- FX982_00790 [moeB]
* FX982_00682 [moaD] -> FX982_00681 [MOCS2B]
* FX982_02450 [iscS]/FX982_04097 [iscS] -> FX982_00790 [moeB]
* FX982_03044 [tusB] -> FX982_03045 [tusC]
* FX982_02450 [iscS]/FX982_04097 [iscS] -> FX982_01316 [thiI]

Genes
* FX982_02450: Cysteine desulfurase IscS [K04487; EC 2.8.1.7]
* FX982_04097: Cysteine desulfurase IscS [K04487; EC 2.8.1.7]
* FX982_01295: Putative thiosulfate sulfurtransferase SseB [K01011; EC 2.8.1.1, 2.8.1.2]
* FX982_02008: Thiosulfate sulfurtransferase [K01011; EC 2.8.1.1, 2.8.1.2]
* FX982_02651: Sulfur carrier protein TusA [K04085; EC 2.8.1.-]
* FX982_02950: Sulfur carrier protein TusA [K04085; EC 2.8.1.-]
* FX982_03044: Protein TusB [K07237]
* FX982_03045: Intracellular sulfur oxidation protein DsrF [K07236]
* FX982_03046: Putative sulfurtransferase DsrE [K07235; EC 2.8.1.-]
* FX982_03043: Sulfurtransferase TusE [K11179; EC 2.8.1.-]
* FX982_03026: tRNA-specific 2-thiouridylase MnmA [K00566; EC 2.8.1.13]
* FX982_00681: Molybdopterin synthase catalytic subunit [K03635; EC 2.8.1.12]
* FX982_04219: GTP 3',8-cyclase [K03639; EC 4.1.99.22]
* FX982_00682: Molybdopterin synthase sulfur carrier subunit [K03636]
* FX982_00790: Molybdopterin-synthase adenylyltransferase [K21029; EC 2.7.7.80]
* FX982_00683: Cyclic pyranopterin monophosphate synthase [K03637; EC 4.6.1.17]
* FX982_03376: Molybdenum cofactor biosynthesis protein B [K03638; EC 2.7.7.75]
* FX982_01316: tRNA sulfurtransferase [K03151; EC 2.8.1.4]
* FX982_01282: Sulfur carrier protein ThiS [K03154]
